Biosynthesis of various plant secondary metabolites - Sphingobacterium spiritivorum
KEGG pathway sspi00999
Organism: Sphingobacterium spiritivorum (Prokaryotes > Bacteria > Bacteroidota > Sphingobacterium)
Derived from the reference map by orthology, which does not show that the pathway is active here.
Class: Metabolism > Biosynthesis of other secondary metabolites

[Reactions]
* L-Methionine => S-Adenosyl-L-methionine. Orthophosphate + Diphosphate + S-Adenosyl-L-methionine <=> ATP + L-Methionine + H2O (R00177, EC 2.5.1.6). Catalysed by S-adenosylmethionine synthetase: I6J01_07425.
* cis-beta-D-Glucosyl-2-hydroxycinnamate => cis-2-Hydroxycinnamate. cis-beta-D-Glucosyl-2-hydroxycinnamate + H2O <=> cis-2-Hydroxycinnamate + D-Glucose (R04998, EC 3.2.1.21). Catalysed by beta-glucosidase: bglX (I6J01_01425), I6J01_11330, I6J01_19650; beta-glucosidase: I6J01_16535.
